Peptidoglycan biosynthesis - Staphylococcus cohnii
KEGG pathway scoh00550
Organism: Staphylococcus cohnii (Prokaryotes > Bacteria > Bacilli > Staphylococcus)
The steps and any description are KEGG's general ones. This genome's genes are matched to them by orthology.
Only part of this genome's gene assignments is listed here.
Class: Metabolism > Glycan biosynthesis and metabolism

Reactions:
  UDP-N-acetylmuramoyl-L-alanine => UDP-N-acetylmuramoyl-L-alanyl-D-glutamate. ATP + UDP-N-acetylmuramoyl-L-alanine + D-Glutamate <=> ADP + Orthophosphate + UDP-N-acetylmuramoyl-L-alanyl-D-glutamate (R02783, EC 6.3.2.9). Catalysed by UDP-N-acetylmuramoylalanine--D-glutamate ligase: BZ166_00085.
  Undecaprenyl-diphospho-N-acetylmuramoyl-(N-acetylglucosamine)-L-alanyl-gamma-D-glutamyl-L-lysyl-D-alanyl-D-alanine => Undecaprenyl-diphospho-N-acetylmuramoyl-(N-acetylglucosamine)-L-alanyl-D-isoglutaminyl-L-lysyl-D-alanyl-D-alanine. ATP + Undecaprenyl-diphospho-N-acetylmuramoyl-(N-acetylglucosamine)-L-alanyl-gamma-D-glutamyl-L-lysyl-D-alanyl-D-alanine + Ammonia <=> ADP + Orthophosphate + Undecaprenyl-diphospho-N-acetylmuramoyl-(N-acetylglucosamine)-L-alanyl-D-isoglutaminyl-L-lysyl-D-alanyl-D-alanine (R05030, EC 6.3.5.13). Catalysed by lipid II isoglutaminyl synthase (glutamine-hydrolysing): BZ166_08950.
  D-Alanine <=> D-Alanyl-D-alanine. ATP + 2 D-Alanine <=> ADP + Orthophosphate + D-Alanyl-D-alanine (R01150, EC 6.3.2.4). Catalysed by D-alanine-D-alanine ligase: BZ166_08480.

Other genes on the map:
  BZ166_00315: cell division protein FtsW [K03588; EC 2.4.99.28]
